Acarbose and validamycin biosynthesis - Agrilutibacter terrestris
KEGG pathway lsx00525
Organism: Agrilutibacter terrestris (Prokaryotes > Bacteria > other Gammaproteobacteria > Agrilutibacter)
Derived from the reference map by orthology, which does not show that the pathway is active here.
Class: Metabolism > Biosynthesis of other secondary metabolites

## Reactions
- D-Glucose 1-phosphate => dTDP-glucose. dTTP + D-Glucose 1-phosphate <=> Diphosphate + dTDP-glucose (R02328, EC 2.7.7.24). Catalysed by glucose-1-phosphate thymidylyltransferase: rfbA (H8B22_02505).
- dTDP-glucose => dTDP-4-oxo-6-deoxy-D-glucose. dTDP-glucose <=> dTDP-4-oxo-6-deoxy-D-glucose + H2O (R06513, EC 4.2.1.46). Catalysed by dTDP-glucose 4,6-dehydratase: rfbB (H8B22_02510).

## Compounds on the reference map, across all species
D-Glucose 1-phosphate; dTDP-glucose; dTDP-4-amino-4,6-dideoxy-D-glucose; Acarbose; dTDP-4-oxo-6-deoxy-D-glucose; Validamycin A; 2-epi-5-epi-Valiolone; 2-epi-5-epi-Valiolone 7-phosphate; 5-epi-Valiolone 7-phosphate; 5-epi-Valiolone; 2-Keto-5-epi-valiolone; Valienone; Valienone 7-phosphate; Salbostatin; Cetoniacytone A; Validoxylamine A; alpha-D-Sedoheptulopyranose 7-phosphate; Acarbose 7IV-phosphate; 5-epi-Valiolol 7-phosphate; 1-epi-Valienol 7-phosphate; 1,7-Diphospho-1-epi-valienol; NDP-1-epi-valienol 7-phosphate; dTDP-acarviose-7-phosphate; 1-epi-Valienol 1-phosphate; NDP-1-epi-valienol; Salbostatin 6'-phosphate; Validamine 7-phosphate; Validone 7-phosphate; Validoxylamine A 7'-phosphate; 2-Amino-5-epi-valiolone; 2-Aminovalienone; Cetoniacytone B; Validamycin B; Valienol 1-phosphate; GDP-valienol; Valienol 7-phosphate

## Related pathways
- Pentose phosphate pathway; Amino sugar and nucleotide sugar metabolism
